Carbohydrate-active enzymes of one genome, by CAZy family (locus or protein name [GenBank protein]).
Glycoside Hydrolases (GH) in 50 proteins; GlycosylTransferases (GT) in 42 proteins; Polysaccharide Lyases (PL) in 6 proteins; Carbohydrate Esterases (CE) in 2 proteins; Auxiliary Activitys (AA) in 1 proteins; Carbohydrate-Binding Modules (CBM) in 15 proteins

GH1
  VYA_27320 [BCN25540.1]
  VYA_28360 [BCN25644.1]
GH2
  VYA_17840 (Lacz_2) [BCN24592.1]
  VYA_38010 [BCN26609.1]
  VYA_09550 (Lacz_1) [BCN23763.1]
  VYA_39970 (UidA) [BCN26805.1]
GH3
  VYA_04840 (NagZ) [BCN23292.1]
  VYA_27460 [BCN25554.1]
GH4
  VYA_37060 (MelA) [BCN26514.1]
GH9
  VYA_21810 [BCN24989.1]
GH13
  VYA_06410 [BCN23449.1]
  VYA_08970 (fragment) [BCN23705.1]
  VYA_39100 (MalS) [BCN26718.1]
  VYA_36440 [BCN26452.1]
GH16
  VYA_27440 [BCN25552.1]
GH18
  VYA_30590 [BCN25867.1]
GH18+CBM5+CBM5
  VYA_14770 [BCN24285.1]
GH18+CBM5+CBM73
  VYA_32100 (ChiA) [BCN26018.1]
GH20
  VYA_06800 [BCN23488.1]
  VYA_21830 [BCN24991.1]
GH23
  VYA_04900 [BCN23298.1]
  VYA_04950 [BCN23303.1]
  VYA_43000 [BCN27108.1]
  VYA_21140 [BCN24922.1]
  VYA_23240 [BCN25132.1]
  VYA_05960 (MltF) [BCN23404.1]
  VYA_28800 [BCN25688.1]
GH23+CBM50+CBM50+CBM50
  VYA_20130 [BCN24821.1]
GH36
  VYA_16190 [BCN24427.1]
  VYA_15690 (Rafa_2) [BCN24377.1]
  VYA_09580 (Rafa_1) [BCN23766.1]
GH42
  VYA_44070 (BgaB) [BCN27215.1]
GH53
  VYA_40910 (GalA) [BCN26899.1]
  VYA_44080 [BCN27216.1]
GH53+CBM13
  VYA_17860 [BCN24594.1]
GH73
  VYA_07040 (FlgJ) [BCN23512.1]
  VYA_38410 [BCN26649.1]
GH77
  VYA_39130 [BCN26721.1]
GH94
  VYA_21840 [BCN24992.1]
GH102
  VYA_20810 (MltA) [BCN24889.1]
GH103
  VYA_07820 [BCN23590.1]
GH149
  VYA_27410 [BCN25549.1]
GHnc
  VYA_22330 [BCN25041.1]
  VYA_13670 [BCN24175.1]
  VYA_09240 [BCN23732.1]
  VYA_06480 [BCN23456.1]
GT1
  VYA_03250 [BCN23133.1]
GT2
  VYA_02160 (TuaG) [BCN23024.1]
  VYA_01890 [BCN22997.1]
  VYA_01620 (Gtrb_1) [BCN22970.1]
  VYA_09790 (Gtrb_2) [BCN23787.1]
  VYA_01770 [BCN22985.1]
  VYA_12960 [BCN24104.1]
  VYA_44810 (fragment) [BCN27289.1]
  VYA_44790 [BCN27287.1]
GT4
  VYA_13050 (fragment) [BCN24113.1]
  VYA_02120 (fragment) [BCN23020.1]
  VYA_44880 [BCN27296.1]
  VYA_31240 [BCN25932.1]
  VYA_45090 [BCN27317.1]
  VYA_01900 [BCN22998.1]
  VYA_12970 [BCN24105.1]
  VYA_13030 (SypJ) [BCN24111.1]
  VYA_45110 [BCN27319.1]
  VYA_45100 [BCN27318.1]
  VYA_13040 [BCN24112.1]
  VYA_31290 [BCN25937.1]
GT5
  VYA_18000 (GlgA) [BCN24608.1]
GT9
  VYA_01780 (fragment) [BCN22986.1]
  VYA_01930 [BCN23001.1]
GT19
  VYA_20220 (LpxB) [BCN24830.1]
GT25
  VYA_01740 [BCN22982.1]
  VYA_01910 [BCN22999.1]
GT26
  VYA_31220 [BCN25930.1]
GT28
  VYA_04010 (MurG) [BCN23209.1]
GT30
  VYA_01920 [BCN23000.1]
GT35
  VYA_39140 [BCN26722.1]
GT51
  VYA_24370 [BCN25245.1]
  VYA_21970 [BCN25005.1]
  VYA_39110 (MtgA) [BCN26719.1]
GT119
  VYA_04000 (FtsW) [BCN23208.1]
  VYA_06490 [BCN23457.1]
  VYA_40330 [BCN26841.1]
GT121
  VYA_13010 [BCN24109.1]
GTnc
  VYA_45130 [BCN27321.1]
  VYA_12990 [BCN24107.1]
  VYA_45060 [BCN27314.1]
  VYA_45120 [BCN27320.1]
PL6
  VYA_17020 [BCN24510.1]
PL17
  VYA_16890 [BCN24497.1]
  VYA_16880 [BCN24496.1]
PL29
  VYA_23290 [BCN25137.1]
PL38
  VYA_16980 [BCN24506.1]
PLnc
  VYA_31180 [BCN25926.1]
CE9
  VYA_07390 [BCN23547.1]
CE11
  VYA_04060 (LpxC) [BCN23214.1]
AA10+CBM73
  VYA_38850 (GbpA) [BCN26693.1]
CBM5
  VYA_30130 [BCN25821.1]
CBM34+GH13
  VYA_08960 (fragment) [BCN23704.1]
CBM41+CBM48+GH13
  VYA_39290 [BCN26737.1]
CBM48+GH13
  VYA_39120 (GlgB) [BCN26720.1]
  VYA_39320 [BCN26740.1]
CBM50
  VYA_26840 [BCN25492.1]
  VYA_22550 [BCN25063.1]
CBM50+CBM50+CBM50
  VYA_24960 [BCN25304.1]

Name of this entry: Vibrio alfacsensis 04Ya108.